Corynebacterium-Pseudopelargi (paromita98/RECONSTRUCTION-OF-GENOME-SCALE-METABOLIC-MODEL): L-threonine biosynthesis
Organism: Corynebacterium pseudopelargi
3 reactions and 1 gene.

1. ATP:L-homoserine O-phosphotransferase (rxn01300_c0), EC 2.7.1.39
   ATP + L-Homoserine → H+ + ADP + O-Phospho-L-homoserine  (cytosol)
   Genes: NZ_CP033898_1_1463990_1463091
   KEGG R01771; MetaNetX MNXR100737

2. O-phospho-L-homoserine phosphate-lyase (adding water;L-threonine-forming) (rxn01069_c0), EC 4.2.3.1
   H2O + O-Phospho-L-homoserine ⇌ Phosphate + L-Threonine  (cytosol)
   KEGG R01466; MetaNetX MNXR104846

3. O-Phospho-4-hydroxy-L-threonine phospho-lyase (adding water) (rxn03446_c0), EC 4.2.3.1
   H2O + 4-(Phosphonooxy)-threonine ⇌ Phosphate + 4-Hydroxy-L-threonine  (cytosol)
   KEGG R05086; MetaNetX MNXR95024